Cofactor and Prosthetic Group Biosynthesis in Nocardioides jensenii JCM 1364 NBRC 14755
Subsystem of EMBL GEMs Nocardioides jensenii JCM 1364 NBRC 14755, a genome-scale metabolic model of Nocardioides jensenii JCM 1364 NBRC 14755. It holds 128 reactions and 123 genes.
The model file names no subsystems; reactions are grouped by the subsystem or pathway that their identifiers have in BiGG, VMH, KEGG or MetaCyc, so a group may be only a fragment of its pathway.

reaction | equation | compartment | EC | gene rule | PMID
4-amino-4-deoxychorismate synthase | Chorismate + L-Glutamine => 4-amino-4-deoxychorismate + L-Glutamate | cytosol | 2.6.1.85 | WP_067432460.1 or (WP_067432460.1 and WP_067432463.1) | -
4-aminobenzoate synthase | 4-amino-4-deoxychorismate => 4-Aminobenzoate + H+ + Pyruvate | cytosol | 4.1.3.38 | WP_067431939.1 or WP_067432460.1 | -
Dihydropteroate synthase | 4-Aminobenzoate + 6-hydroxymethyl-dihydropterin pyrophosphate => Dihydropteroate + Diphosphate | cytosol | 2.5.1.15 | WP_067437586.1 or WP_067437767.1 | -
Dihydrofolate synthase | ATP + Dihydropteroate + L-Glutamate => ADP + 7,8-Dihydrofolate + H+ + Phosphate | cytosol | 6.3.2.17 | WP_067434381.1 | -
Dihydrofolate reductase | 7,8-Dihydrofolate + H+ + Nicotinamide adenine dinucleotide phosphate - reduced <=> Nicotinamide adenine dinucleotide phosphate + 5,6,7,8-Tetrahydrofolate | cytosol | 1.5.1.3 | WP_082748263.1 | -
1-deoxy-D-xylulose 5-phosphate synthase | Glyceraldehyde 3-phosphate + H+ + Pyruvate => CO2 + 1-deoxy-D-xylulose 5-phosphate | cytosol | 2.2.1.7 | WP_067435913.1 | -
1-deoxy-D-xylulose reductoisomerase | 1-deoxy-D-xylulose 5-phosphate + H+ + Nicotinamide adenine dinucleotide phosphate - reduced => 2-C-methyl-D-erythritol 4-phosphate + Nicotinamide adenine dinucleotide phosphate | cytosol | 1.1.1.267 | WP_067439705.1 | -
2-C-methyl-D-erythritol 4-phosphate cytidylyltransferase | 2-C-methyl-D-erythritol 4-phosphate + CTP + H+ => 4-(cytidine 5'-diphospho)-2-C-methyl-D-erythritol + Diphosphate | cytosol | 2.7.7.60 | WP_082748798.1 | -
4-(cytidine 5'-diphospho)-2-C-methyl-D-erythritol kinase | 4-(cytidine 5'-diphospho)-2-C-methyl-D-erythritol + ATP => 2-phospho-4-(cytidine 5'-diphospho)-2-C-methyl-D-erythritol + ADP + H+ | cytosol | 2.7.1.148 | WP_067435560.1 | -
2-C-methyl-D-erythritol 2,4-cyclodiphosphate synthase | 2-phospho-4-(cytidine 5'-diphospho)-2-C-methyl-D-erythritol => 2-C-methyl-D-erythritol 2,4-cyclodiphosphate + CMP | cytosol | 4.6.1.12 | WP_082748706.1 | -
2C-methyl-D-erythritol 2,4 cyclodiphosphate dehydratase | 2-C-methyl-D-erythritol 2,4-cyclodiphosphate + Nicotinamide adenine dinucleotide - reduced => 1-hydroxy-2-methyl-2-(E)-butenyl 4-diphosphate + H2O + Nicotinamide adenine dinucleotide | cytosol | - | WP_067439716.1 | -
1-hydroxy-2-methyl-2-(E)-butenyl 4-diphosphate reductase (dmpp) | H+ + 1-hydroxy-2-methyl-2-(E)-butenyl 4-diphosphate + Nicotinamide adenine dinucleotide - reduced => Dimethylallyl diphosphate + H2O + Nicotinamide adenine dinucleotide | cytosol | 1.17.1.2 | WP_067431650.1 or WP_067441949.1 | -
Dimethylallyltranstransferase | Dimethylallyl diphosphate + Isopentenyl diphosphate => Geranyl diphosphate + Diphosphate | cytosol | 2.5.1.1 | WP_082748851.1 | -
Geranyltranstransferase | Geranyl diphosphate + Isopentenyl diphosphate => Farnesyl diphosphate + Diphosphate | cytosol | 2.5.1.10 | WP_067435686.1 or WP_082748851.1 | -
Octaprenyl pyrophosphate synthase | Farnesyl diphosphate + 5 Isopentenyl diphosphate => All-trans-Octaprenyl diphosphate + 5 Diphosphate | cytosol | 2.5.1.90 | WP_082748917.1 | -
1,4-dihydroxy-2-naphthoate octaprenyltransferase | 1,4-Dihydroxy-2-naphthoate + All-trans-Octaprenyl diphosphate => 2-Demethylmenaquinone 8 + CO2 + H+ + Diphosphate | cytosol | - | WP_082748897.1 | -
S-adenosylmethione:2-demethylmenaquinone methyltransferase | 2-Demethylmenaquinone 8 + S-Adenosyl-L-methionine => S-Adenosyl-L-homocysteine + H+ + Menaquinone 8 | cytosol | - | WP_067429574.1 or WP_067431725.1 or WP_067437448.1 | -
L-aspartate oxidase | L-Aspartate + Menaquinone 8 => H+ + Iminoaspartate + Menaquinol 8 | cytosol | - | WP_082748793.1 | -
Quinolinate synthase | Dihydroxyacetone phosphate + Iminoaspartate => 2 H2O + Phosphate + Quinolinate | cytosol | 2.5.1.72 | WP_067438240.1 | -
Nicotinate-nucleotide diphosphorylase (carboxylating) | 2 H+ + 5-Phospho-alpha-D-ribose 1-diphosphate + Quinolinate => CO2 + Nicotinate D-ribonucleotide + Diphosphate | cytosol | 2.4.2.19 | WP_067437697.1 | -
1-hydroxy-2-methyl-2-(E)-butenyl 4-diphosphate reductase (ipdp) | H+ + 1-hydroxy-2-methyl-2-(E)-butenyl 4-diphosphate + Nicotinamide adenine dinucleotide - reduced => H2O + Isopentenyl diphosphate + Nicotinamide adenine dinucleotide | cytosol | 1.17.1.2 | WP_067431650.1 or WP_067441949.1 | -
Pyridoxine 5'-phosphate synthase | 1-deoxy-D-xylulose 5-phosphate + Nicotinamide adenine dinucleotide + O-Phospho-4-hydroxy-L-threonine => CO2 + H+ + 2 H2O + Nicotinamide adenine dinucleotide - reduced + Pyridoxine 5'-phosphate + Phosphate | cytosol | - | - | -
Pyridoxine 5'-phosphate oxidase | O2 + Pyridoxine 5'-phosphate => Hydrogen peroxide + Pyridoxal 5'-phosphate | cytosol | 1.4.3.5 | WP_067435437.1 | -
D-alanine transaminase | D-Alanine + Pyridoxal 5'-phosphate => Pyridoxamine 5'-phosphate + Pyruvate | cytosol | - | WP_067432105.1 | -
Hypothetical enyme | H2O + Pyridoxamine 5'-phosphate => Phosphate + Pyridoxamine | cytosol | 3.1.3.74 | - | -
Pyridoxamine kinase | ATP + Pyridoxamine => ADP + H+ + Pyridoxamine 5'-phosphate | cytosol | 2.7.1.35 | WP_067437025.1 | -
Pyridoxamine 5'-phosphate oxidase | H2O + O2 + Pyridoxamine 5'-phosphate => Hydrogen peroxide + Ammonium + Pyridoxal 5'-phosphate | cytosol | 1.4.3.5 | WP_067435437.1 | -
Alanine transaminase | L-Alanine + Pyridoxal 5'-phosphate => Pyridoxamine 5'-phosphate + Pyruvate | cytosol | - | WP_067432105.1 | -
Pyridoxal 5-phosphate phosphatase | H2O + Pyridoxal 5'-phosphate => Phosphate + Pyridoxal | cytosol | 3.1.3.74 | WP_067430491.1 or WP_067437025.1 or WP_067437501.1 | -
Pyridoxal kinase | ATP + Pyridoxal => ADP + H+ + Pyridoxal 5'-phosphate | cytosol | 2.7.1.35 | WP_067437025.1 | -
Pyridoxine 5-phosphate phosphatase | H2O + Pyridoxine 5'-phosphate => Phosphate + Pyridoxine | cytosol | 3.1.3.74 | WP_067430491.1 or WP_067437025.1 | -
Pyridoxine kinase | ATP + Pyridoxine => ADP + H+ + Pyridoxine 5'-phosphate | cytosol | 2.7.1.35 | WP_067437025.1 | -
Thiazole phosphate synthesis | ATP + L-Cysteine + 1-deoxy-D-xylulose 5-phosphate + L-Tyrosine => 4-Methyl-5-(2-phosphoethyl)-thiazole + L-Alanine + AMP + CO2 + H+ + H2O + Diphosphate + 4-Hydroxy-benzyl alcohol | cytosol | - | WP_067431399.1 or WP_082748200.1 | -
Thiamine-phosphate diphosphorylase | 2-Methyl-4-amino-5-hydroxymethylpyrimidine diphosphate + 4-Methyl-5-(2-phosphoethyl)-thiazole + H+ => Diphosphate + Thiamin monophosphate | cytosol | 2.5.1.3 | WP_067431386.1 or WP_067431404.1 or WP_082749102.1 | -
Thiamine-phosphate kinase | ATP + Thiamin monophosphate => ADP + Thiamine diphosphate | cytosol | 2.7.4.16 | WP_067440915.1 | -
2-oxoglutarate decarboxylase | 2-Oxoglutarate + H+ + Thiamine diphosphate => CO2 + Succinate semialdehyde-thiamin diphosphate anion | cytosol | 4.1.1.71 | WP_082748905.1 | -
2-succinyl-6-hydroxy-2,4-cyclohexadiene 1-carboxylate synthase | Isochorismate + Succinate semialdehyde-thiamin diphosphate anion => 2-Succinyl-6-hydroxy-2,4-cyclohexadiene-1-carboxylate + Pyruvate + Thiamine diphosphate | cytosol | - | WP_082748905.1 | -
O-succinylbenzoate-CoA synthase | 2-Succinyl-6-hydroxy-2,4-cyclohexadiene-1-carboxylate => H2O + O-Succinylbenzoate | cytosol | 4.2.1.113 | WP_067436355.1 or WP_067439015.1 | -
O-succinylbenzoate-CoA ligase | ATP + Coenzyme A + O-Succinylbenzoate => AMP + Diphosphate + O-Succinylbenzoyl-CoA | cytosol | 6.2.1.26 | WP_067433790.1 or WP_082748900.1 | -
1,4-dihydroxy-2-napthoyl-CoA synthase | H+ + O-Succinylbenzoyl-CoA => 1,4-dihydroxy-2-napthoyl-CoA + H2O | cytosol | - | WP_067440705.1 | -
1,4-dihydroxy-2-napthoyl-CoA thioesterase | 1,4-dihydroxy-2-napthoyl-CoA + H2O => Coenzyme A + 1,4-Dihydroxy-2-naphthoate + H+ | cytosol | - | - | -
Naphthoate synthase | O-Succinylbenzoyl-CoA => Coenzyme A + 1,4-Dihydroxy-2-naphthoate | cytosol | 4.1.3.36 | WP_067432497.1 or WP_067440705.1 | -
Glutamyl-tRNA synthetase | ATP + L-Glutamate + TRNA (Glu) => AMP + L-Glutamyl-tRNA(Glu) + Diphosphate | cytosol | 6.1.1.24 | - | -
Glutamyl-tRNA reductase | L-Glutamyl-tRNA(Glu) + H+ + Nicotinamide adenine dinucleotide phosphate - reduced => L-Glutamate 1-semialdehyde + Nicotinamide adenine dinucleotide phosphate + TRNA (Glu) | cytosol | 1.2.1.70 | WP_067441932.1 | -
Glutamate-1-semialdehyde aminotransferase | L-Glutamate 1-semialdehyde <=> 5-Amino-4-oxopentanoate | cytosol | 5.4.3.8 | WP_082748892.1 | -
Porphobilinogen synthase | 2 5-Amino-4-oxopentanoate => H+ + 2 H2O + Porphobilinogen | cytosol | 4.2.1.24 | WP_067441941.1 | -
Hydroxymethylbilane synthase | H2O + 4 Porphobilinogen => Hydroxymethylbilane + 4 Ammonium | cytosol | 4.3.1.8 | WP_067441935.1 | -
Uroporphyrinogen-III synthase | Hydroxymethylbilane => H2O + Uroporphyrinogen III | cytosol | 4.2.1.75 | WP_067441938.1 | -
Uroporphyrinogen methyltransferase | 2 S-Adenosyl-L-methionine + Uroporphyrinogen III => 2 S-Adenosyl-L-homocysteine + Dihydrosirohydrochlorin + H+ | cytosol | 2.1.1.107 | WP_067429875.1 | -
Sirohydrochlorin dehydrogenase (NAD) | Dihydrosirohydrochlorin + Nicotinamide adenine dinucleotide => H+ + Nicotinamide adenine dinucleotide - reduced + Sirohydrochlorin | cytosol | 1.3.1.76 | WP_067429875.1 | -
Sirohydrochlorin ferrochelatase | Fe2+ + Sirohydrochlorin => 3 H+ + Siroheme | cytosol | 4.99.1.4 | WP_067429875.1 | -
SHCHD3 | Dihydrosirohydrochlorin + Nicotinamide adenine dinucleotide => H+ + Nicotinamide adenine dinucleotide - reduced + Sirohydrochlorin 2 | cytosol | - | WP_067429875.1 | -
Uroporphyrinogen decarboxylase (uroporphyrinogen III) | 4 H+ + Uroporphyrinogen III => 4 CO2 + Coproporphyrinogen III | cytosol | 4.1.1.37 | WP_082748923.1 | -
Coproporphyrinogen oxidase (O2 required) | Coproporphyrinogen III + 2 H+ + O2 => 2 CO2 + 2 H2O + Protoporphyrinogen IX | cytosol | 1.3.3.3 | WP_067432646.1 | -
Protoporphyrinogen oxidase (aerobic) | 1.5 O2 + Protoporphyrinogen IX => 3 H2O + Protoporphyrin | cytosol | 1.3.3.4 | WP_067439132.1 or WP_082748607.1 | -
Ferrochelatase | Fe2+ + Protoporphyrin => 2 H+ + Protoheme | cytosol | 4.99.1.1 | WP_067436420.1 | -
O-Phospho-4-hydroxy-L-threonine:2-oxoglutarate aminotransferase | L-Glutamate + 2-Oxo-3-hydroxy-4-phosphobutanoate <=> 2-Oxoglutarate + O-Phospho-4-hydroxy-L-threonine | cytosol | 2.6.1.52 | WP_067434984.1 | -
4-Hydroxy-L-threonine synthase | H2O + O-Phospho-4-hydroxy-L-threonine => 4-Hydroxy-L-threonine + Phosphate | cytosol | 4.2.3.1 | WP_067437183.1 | -
4-Hydroxy-L-threonine kinase | 4-Hydroxy-L-threonine + ATP => ADP + H+ + O-Phospho-4-hydroxy-L-threonine | cytosol | 2.7.1 | - | -
S-adenosylmethione:2-demthylmenaquinole methyltransferase (menaquinone 8) | 2-Demethylmenaquinol 8 + S-Adenosyl-L-methionine => S-Adenosyl-L-homocysteine + H+ + Menaquinol 8 | cytosol | 2.1.1.163 | WP_067429574.1 or WP_067434836.1 or WP_067437448.1 or WP_067437667.1 | -
4-amino-2-methyl-5-phosphomethylpyrimidine synthetase | 5-amino-1-(5-phospho-D-ribosyl)imidazole + H2O => 4-Amino-2-methyl-5-phosphomethylpyrimidine + 2 Formate + 4 H+ | cytosol | - | WP_067442004.1 | -
Phosphomethylpyrimidine kinase | 4-Amino-2-methyl-5-phosphomethylpyrimidine + ATP => 2-Methyl-4-amino-5-hydroxymethylpyrimidine diphosphate + ADP | cytosol | 2.7.4.7 | WP_067431386.1 or WP_067442001.1 | -
2-Methyl-4-amino-5-hydroxymethylpyrimidine diphosphatase | 2-Methyl-4-amino-5-hydroxymethylpyrimidine diphosphate + H2O => 4-Amino-2-methyl-5-phosphomethylpyrimidine + H+ + Phosphate | cytosol | - | WP_067437501.1 | -
4-amino-2-methyl-5-phosphomethylpyrimidine synthetase | 5-amino-1-(5-phospho-D-ribosyl)imidazole + H2O + Nicotinamide adenine dinucleotide => 4-Amino-2-methyl-5-phosphomethylpyrimidine + 2 Formate + 3 H+ + Nicotinamide adenine dinucleotide - reduced | cytosol | - | WP_067442004.1 | -
Aspartate 1-decarboxylase | L-Aspartate + H+ => Beta-Alanine + CO2 | cytosol | 4.1.1.15 | WP_067437699.1 or WP_082748624.1 | -
Pantothenate synthase | Beta-Alanine + ATP + (R)-Pantoate => AMP + H+ + (R)-Pantothenate + Diphosphate | cytosol | 6.3.2.1 | WP_067437702.1 or WP_067440072.1 | -
Pantothenate kinase | ATP + (R)-Pantothenate => D-4'-Phosphopantothenate + ADP + H+ | cytosol | 2.7.1.33 | WP_067437695.1 or WP_067441986.1 or WP_082748679.1 | -
Phosphopantothenate-cysteine ligase | D-4'-Phosphopantothenate + CTP + L-Cysteine => N-((R)-4-Phosphopantothenoyl)-L-cysteine + CMP + H+ + Diphosphate | cytosol | 6.3.2.5 | WP_067441519.1 | -
Phosphopantothenoylcysteine decarboxylase | N-((R)-4-Phosphopantothenoyl)-L-cysteine + H+ => CO2 + Pantetheine 4'-phosphate | cytosol | 4.1.1.36 | WP_067441519.1 | -
Pantetheine-phosphate adenylyltransferase | ATP + H+ + Pantetheine 4'-phosphate => Dephospho-CoA + Diphosphate | cytosol | 2.7.7.3 | WP_067440926.1 | -
Dephospho-CoA kinase | ATP + Dephospho-CoA => ADP + Coenzyme A + H+ | cytosol | 2.7.1.24 | WP_067441963.1 | -
L-aspartate oxidase | L-Aspartate + Ubiquinone-8 => H+ + Iminoaspartate + Ubiquinol-8 | cytosol | - | WP_082748793.1 | -
L-aspartate oxidase | L-Aspartate + Fumarate => H+ + Iminoaspartate + Succinate | cytosol | 1.5.99 | WP_082748793.1 | -
L-aspartate oxidase | L-Aspartate + O2 => H+ + Hydrogen peroxide + Iminoaspartate | cytosol | 1.4.3.16 | WP_082748793.1 | -
Biotin synthase | Dethiobiotin + 2 Sulfur <=> Biotin + Hydrogen sulfide | cytosol | 2.8.1.6 | WP_067439473.1 | -
Cobinamide adenyltransferase | ATP + Cobinamide + H+ <=> Adenosyl cobinamide + Inorganic triphosphate | cytosol | 2.5.1.17 | WP_067442027.1 | -
Cob(I)alamin adenosyltransferase | ATP + Cob(I)alamin + H+ <=> Adenosylcobalamin + Inorganic triphosphate | cytosol | 2.5.1.17 | WP_067442027.1 | -
Cobinamide adenyltransferase | ATP + Cobinamide + H2O => Adenosyl cobinamide + Phosphate + Diphosphate | cytosol | - | - | -
Cob(I)alamin adenosyltransferase | ATP + Cob(I)alamin + H2O => Adenosylcobalamin + Phosphate + Diphosphate | cytosol | 2.5.1.17 | - | -
Cyclic pyranopterin monophosphate synthase | GTP + H2O => Cyclic pyranopterin monophosphate + Diphosphate | cytosol | 4.1.99.18 | (WP_067429940.1 and WP_067435490.1) or (WP_067435490.1 and WP_067441178.1) | -
Molybdopterin synthase | Cyclic pyranopterin monophosphate + Cu2+ + 2 MoaD Protein with thiocarboxylate => 5 H+ + 2 MoaD Protein with carboxylate + Molybdopterin | cytosol | - | - | -
Molybdopterin synthase sulfurylase | ATP + H+ + MoaD Protein with carboxylate => MoaD Protein with bound AMP + Diphosphate | cytosol | - | - | -
MoaD sulfuration (nadh, assumed) | IscS with bound sulfur + MoaD Protein with bound AMP + Nicotinamide adenine dinucleotide - reduced => AMP + IscS sulfur acceptor protein + MoaD Protein with thiocarboxylate + Nicotinamide adenine dinucleotide | cytosol | - | - | -
ISC Cysteine desulfuration | L-Cysteine + IscS sulfur acceptor protein => L-Alanine + IscS with bound sulfur | cytosol | - | WP_067438783.1 | -
Molybdopterin adenylyltransferase | ATP + H+ + Molybdopterin => Adenylated molybdopterin + Diphosphate | cytosol | 2.7.7.75 | WP_067435543.1 | -
Bis-molybdenum cofactor synthase | Molybdenum cofactor + Adenylated molybdopterin => AMP + Bis-molybdenum cofactor + Cu2+ | cytosol | - | WP_067435487.1 | -
Bis-molybdopterin guanine dinucleotide synthase (single GDP) | Bis-molybdenum cofactor + GTP + H+ => Bis-molybdopterin mono-guanine dinucleotide + Diphosphate | cytosol | - | WP_067430505.1 | -
Bis-molybdopterin guanine dinucleotide synthase | Bis-molybdopterin mono-guanine dinucleotide + GTP + H+ => Bis-molybdopterin guanine dinucleotide + Diphosphate | cytosol | - | WP_067430505.1 | -
Molybdenum cofactor synthase | 2 H+ + Molybdate + Adenylated molybdopterin => AMP + Cu2+ + H2O + Molybdenum cofactor | cytosol | - | WP_067435487.1 | -
3,4-Dihydroxy-2-butanone-4-phosphate synthase | D-Ribulose 5-phosphate => 3,4-dihydroxy-2-butanone 4-phosphate + Formate + H+ | cytosol | 4.1.99.12 | WP_067430571.1 or WP_082748207.1 | -
Riboflavin synthase | 4-(1-D-Ribitylamino)-5-aminouracil + 3,4-dihydroxy-2-butanone 4-phosphate => 6,7-Dimethyl-8-(1-D-ribityl)lumazine + 2 H2O + Phosphate | cytosol | 2.5.1.78 | WP_067434504.1 and WP_067434507.1 | -
Riboflavin synthase | 2 6,7-Dimethyl-8-(1-D-ribityl)lumazine => 4-(1-D-Ribitylamino)-5-aminouracil + Riboflavin | cytosol | 2.5.1.9 | WP_067434504.1 and WP_067434507.1 | -
Riboflavin kinase | ATP + Riboflavin => ADP + FMN + H+ | cytosol | 2.7.1.26 | WP_067429991.1 or WP_067441429.1 or WP_082748486.1 | -
FMN adenylyltransferase | ATP + FMN + H+ => Flavin adenine dinucleotide oxidized + Diphosphate | cytosol | 2.7.7.2 | WP_067441429.1 or WP_082748486.1 | -
FMN reductase | FMN + H+ + Nicotinamide adenine dinucleotide - reduced => Reduced FMN + Nicotinamide adenine dinucleotide | cytosol | 1.5.1.42 | WP_067429883.1 or WP_067436213.1 or WP_067436247.1 or WP_067439138.1 | -
FMN reductase | FMN + H+ + Nicotinamide adenine dinucleotide phosphate - reduced => Reduced FMN + Nicotinamide adenine dinucleotide phosphate | cytosol | 1.5.1.39 | WP_067429883.1 or WP_067436247.1 or WP_067439138.1 | -
Erythrose 4-phosphate dehydrogenase | D-Erythrose 4-phosphate + H2O + Nicotinamide adenine dinucleotide <=> 4-Phospho-D-erythronate + 2 H+ + Nicotinamide adenine dinucleotide - reduced | cytosol | 1.2.1.72 | - | -
Erythronate 4-phosphate (4per) dehydrogenase | 4-Phospho-D-erythronate + Nicotinamide adenine dinucleotide <=> H+ + Nicotinamide adenine dinucleotide - reduced + 2-Oxo-3-hydroxy-4-phosphobutanoate | cytosol | 1.1.1.290 | - | -
Glutathione oxidoreductase | Oxidized glutathione + H+ + Nicotinamide adenine dinucleotide phosphate - reduced <=> 2 Reduced glutathione + Nicotinamide adenine dinucleotide phosphate | cytosol | 1.8.1.7 | WP_067438762.1 | -
GTP cyclohydrolase I | GTP + H2O => 2-Amino-4-hydroxy-6-(erythro-1,2,3-trihydroxypropyl)dihydropteridine triphosphate + Formate + H+ | cytosol | 3.5.4.16 | WP_067432936.1 or WP_067437739.1 or WP_082748174.1 | -
Dihydroneopterin triphosphate pyrophosphatase | 2-Amino-4-hydroxy-6-(erythro-1,2,3-trihydroxypropyl)dihydropteridine triphosphate + H2O => Dihydroneopterin monophosphate + H+ + Diphosphate | cytosol | 3.6.1.67 | WP_067430336.1 or WP_067431805.1 or WP_067433259.1 or WP_067433978.1 or WP_082749148.1 | -
Dihydroneopterin monophosphate dephosphorylase | Dihydroneopterin monophosphate + H2O => Dihydroneopterin + Phosphate | cytosol | 3.6.1.- | WP_067430336.1 or WP_067433259.1 or WP_067438121.1 | -
Dihydroneopterin aldolase reversible | Dihydroneopterin <=> 6-hydroxymethyl dihydropterin + Glycolaldehyde | cytosol | 4.1.2.25 | WP_067437735.1 | -
6-hydroxymethyl-dihydropterin pyrophosphokinase | 6-hydroxymethyl dihydropterin + ATP => 6-hydroxymethyl-dihydropterin pyrophosphate + AMP + H+ | cytosol | 2.7.6.3 | WP_082748806.1 | -
GTP cyclohydrolase II (25drapp) | GTP + 3 H2O => 2,5-Diamino-6-(ribosylamino)-4-(3H)-pyrimidinone 5'-phosphate + Formate + 2 H+ + Diphosphate | cytosol | 3.5.4.25 | WP_067430571.1 | -
Diaminohydroxyphosphoribosylaminopryrimidine deaminase (25drapp) | 2,5-Diamino-6-(ribosylamino)-4-(3H)-pyrimidinone 5'-phosphate + H+ + H2O => 5-Amino-6-(5'-phosphoribosylamino)uracil + Ammonium | cytosol | 3.5.4.26 | WP_067434694.1 | -
5-amino-6-(5-phosphoribosylamino)uracil reductase | 5-Amino-6-(5'-phosphoribosylamino)uracil + H+ + Nicotinamide adenine dinucleotide phosphate - reduced => 5-Amino-6-(5'-phosphoribitylamino)uracil + Nicotinamide adenine dinucleotide phosphate | cytosol | 1.1.1.193 | WP_082748322.1 | -
Pyrimidine phosphatase | 5-Amino-6-(5'-phosphoribitylamino)uracil + H2O => 4-(1-D-Ribitylamino)-5-aminouracil + Phosphate | cytosol | 3.1.3.- | - | -
GTP diphosphokinase | ATP + GTP => AMP + Guanosine 3'-diphosphate 5'-triphosphate + H+ | cytosol | 2.7.6.5 | WP_082748248.1 or WP_082748272.1 | -
Guanosine 3'-diphosphate 5'-triphosphate 3'-diphosphatase | Guanosine 3'-diphosphate 5'-triphosphate + H2O => GTP + Diphosphate | cytosol | 3.1.7.2 | WP_067437855.1 | -
Guanosine-5'-triphosphate,3'-diphosphate diphosphatase | Guanosine 3'-diphosphate 5'-triphosphate + H2O => H+ + Phosphate + Guanosine 3',5'-bis(diphosphate) | cytosol | 3.6.1.40 | WP_067437662.1 | -
Guanosine-3',5'-bis(diphosphate) 3'-diphosphatase | H2O + Guanosine 3',5'-bis(diphosphate) => GDP + Diphosphate | cytosol | 3.1.7.2 | WP_067437855.1 | -
Hydroxymethylpyrimidine kinase (ATP) | 4-Amino-5-hydroxymethyl-2-methylpyrimidine + ATP => 4-Amino-2-methyl-5-phosphomethylpyrimidine + ADP + H+ | cytosol | 2.7.1.49 | WP_067431386.1 or WP_067437025.1 or WP_067442001.1 | -
Isochorismate synthase | Chorismate <=> Isochorismate | cytosol | 5.4.4.2 | WP_067439048.1 | -
Isochorismatase | H2O + Isochorismate => 2,3-Dihydro-2,3-dihydroxybenzoate + Pyruvate | cytosol | 3.3.2.1 | WP_082748330.1 | -
2,3-dihydro-2,3-dihydroxybenzoate dehydrogenase | 2,3-Dihydro-2,3-dihydroxybenzoate + Nicotinamide adenine dinucleotide <=> 2,3-Dihydroxybenzoate + H+ + Nicotinamide adenine dinucleotide - reduced | cytosol | 1.3.1.28 | WP_067433079.1 or WP_067437159.1 or WP_082749099.1 | -
2,3-dihydroxybenzoate adenylate synthase | 2,3-Dihydroxybenzoate + ATP + H+ => (2,3-Dihydroxybenzoyl)adenylate + Diphosphate | cytosol | 2.7.7.58 | - | -
Enterochelin synthase | 3 (2,3-Dihydroxybenzoyl)adenylate + 3 L-seryl-AMP => 6 AMP + Enterochelin + 9 H+ | cytosol | - | WP_067436841.1 | -
3-methyl-2-oxobutanoate hydroxymethyltransferase | 3-Methyl-2-oxobutanoate + H2O + 5,10-Methylenetetrahydrofolate => 2-Dehydropantoate + 5,6,7,8-Tetrahydrofolate | cytosol | 2.1.2.11 | WP_067433733.1 | -
2-dehydropantoate 2-reductase | 2-Dehydropantoate + H+ + Nicotinamide adenine dinucleotide phosphate - reduced => Nicotinamide adenine dinucleotide phosphate + (R)-Pantoate | cytosol | 1.1.1.169 | WP_067438690.1 | -
NAD diphosphatase | H2O + Nicotinamide adenine dinucleotide => AMP + 2 H+ + NMN | cytosol | 3.6.1.9 | WP_067431144.1 or WP_067438812.1 | -
Nicotinamide-nucleotide adenylyltransferase | ATP + H+ + NMN => Nicotinamide adenine dinucleotide + Diphosphate | cytosol | 2.7.7.18 | WP_067429317.1 | -
NAD kinase | ATP + Nicotinamide adenine dinucleotide => ADP + H+ + Nicotinamide adenine dinucleotide phosphate | cytosol | 2.7.1.23 | WP_067440108.1 | -
NAD nucleosidase | H2O + Nicotinamide adenine dinucleotide => ADPribose + H+ + Nicotinamide | cytosol | 3.5.1.- | - | -
Nicotinamidase | H2O + Nicotinamide => Nicotinate + Ammonium | cytosol | 3.5.1.19 | WP_067429338.1 or WP_082748330.1 | -
Nmn hydrolysis | H2O + NMN => Phosphate + N Ribosylnicotinamide C11H15N2O5 | extracellular space | 3.1.3.5 | WP_067430955.1 | -
Ribosylnicotinamide kinase | ATP + N Ribosylnicotinamide C11H15N2O5 => ADP + H+ + NMN | cytosol | 2.7.1.22 | WP_067433989.1 | -
(L-seryl)adenylate synthase | ATP + H+ + L-Serine <=> Diphosphate + L-seryl-AMP | cytosol | - | - | -

Genes: WP_067437501.1, WP_067437183.1, WP_067431939.1, WP_067432460.1, WP_067432463.1, WP_067432105.1, WP_067429574.1, WP_067434836.1, WP_067437448.1, WP_067437667.1, WP_067431725.1, WP_067442004.1, WP_082748322.1, WP_067437699.1, WP_082748624.1, WP_082748793.1, WP_067435487.1, WP_067430505.1, WP_067439473.1, WP_067442027.1, WP_067435560.1, WP_067429940.1, WP_067435490.1, WP_067441178.1, WP_067432646.1, WP_067430571.1, WP_082748207.1, WP_067433079.1, WP_067437159.1, WP_082749099.1, WP_082748263.1, WP_067434381.1, WP_082748897.1, WP_067440705.1, WP_067437735.1, WP_067434694.1, WP_067437586.1, WP_067437767.1, WP_082748851.1, WP_067431650.1, WP_067441949.1, WP_067430336.1, WP_067433259.1, WP_067438121.1, WP_067431805.1, WP_067433978.1, WP_082749148.1, WP_067441963.1, WP_067438690.1, WP_067439705.1, WP_067435913.1, WP_067436841.1, WP_067436420.1, WP_067441429.1, WP_082748486.1, WP_067429883.1, WP_067436213.1, WP_067436247.1, WP_067439138.1, WP_082748892.1, WP_067437855.1, WP_067441932.1, WP_067435686.1, WP_067438762.1, WP_067432936.1, WP_067437739.1, WP_082748174.1, WP_067437662.1, WP_082748248.1, WP_082748272.1, WP_067441935.1, WP_067431386.1, WP_067437025.1, WP_067442001.1, WP_082748806.1, WP_067439048.1, WP_082748330.1, WP_067438783.1, WP_067439716.1, WP_082748706.1, WP_082748798.1, WP_067433733.1, WP_067435543.1, WP_067431144.1, WP_067438812.1, WP_067440108.1, WP_067429317.1, WP_067430955.1, WP_067429338.1, WP_067437697.1, WP_067432497.1, WP_082748917.1, WP_067434984.1, WP_082748905.1, WP_067437702.1, WP_067440072.1, WP_067435437.1, WP_067430491.1, WP_067437695.1, WP_067441986.1, WP_082748679.1, WP_067441941.1, WP_067441519.1, WP_067439132.1, WP_082748607.1, WP_067440926.1, WP_067438240.1, WP_067429991.1, WP_067434504.1, WP_067434507.1, WP_067433989.1, WP_067429875.1, WP_067433790.1, WP_082748900.1, WP_067436355.1, WP_067439015.1, WP_067431399.1, WP_082748200.1, WP_067440915.1, WP_067431404.1, WP_082749102.1, WP_067441938.1, WP_082748923.1